Clusters of the STRING functional association network
Organism: Panicum hallii var. hallii
Each line gives the genes, then the name.

GQ55_6G263800, GQ55_5G183600, GQ55_3G245900, GQ55_3G486400, GQ55_2G124000, GQ55_2G313000, GQ55_1G358700 -> UMP salvage, and Pyrimidine nucleoside metabolic process
GQ55_6G020800, GQ55_5G454200, GQ55_1G231800, GQ55_1G283800, GQ55_1G443600 -> Mixed, incl. Rust resistance kinase Lr10, and Enzyme-linked receptor protein signaling pathway
GQ55_9G427900, GQ55_9G637200, GQ55_8G174400, GQ55_7G170400, GQ55_5G147100, GQ55_5G439700, GQ55_2G037100, GQ55_2G074800, GQ55_2G451100, GQ55_1G058600, GQ55_1G243800 -> Mixed, incl. 2-deoxyribonucleotide biosynthetic process, and Pyrimidine catabolism
GQ55_9G427900, GQ55_9G637200, GQ55_8G174400, GQ55_5G147100, GQ55_2G451100 -> 2-deoxyribonucleotide biosynthetic process, and DNA synthesis
GQ55_9G018100, GQ55_9G023300, GQ55_9G525200, GQ55_7G141300, GQ55_6G288800, GQ55_5G002600, GQ55_2G348800, GQ55_2G447100, GQ55_2G447000, GQ55_1G104700, GQ55_1G434900 -> Pyrimidine 5-nucleotidase, and Nicotinate phosphoribosyltransferase-like, C-terminal
GQ55_9G018100, GQ55_7G141300, GQ55_2G348800, GQ55_1G104700, GQ55_1G434900 -> Nicotinate phosphoribosyltransferase-like, C-terminal, and Nicotinate-nucleotide adenylyltransferase activity
GQ55_9G211300, GQ55_9G494500, GQ55_5G195000, GQ55_5G421800, GQ55_5G474900, GQ55_4G364200, GQ55_3G048400, GQ55_3G272600, GQ55_3G275400, GQ55_3G403400, GQ55_2G069100, GQ55_2G074700, GQ55_2G074600, GQ55_2G094400, GQ55_2G094700, GQ55_2G344800, GQ55_1G307200, GQ55_1G407700 -> Mixed, incl. D-cysteine desulfhydrase activity, and Purine nucleoside catabolic process
GQ55_9G211300, GQ55_9G494500, GQ55_5G474900, GQ55_4G364200, GQ55_3G048400, GQ55_3G272600, GQ55_3G275400, GQ55_2G074700, GQ55_2G074600, GQ55_2G094400, GQ55_2G094700, GQ55_2G344800 -> Mixed, incl. Purine nucleoside catabolic process, and [2Fe-2S]-binding
GQ55_9G211300, GQ55_9G494500, GQ55_4G364200, GQ55_3G048400, GQ55_3G272600, GQ55_3G275400, GQ55_2G344800 -> Mixed, incl. Adenosine catabolic process, and tRNA-specific adenosine-34 deaminase activity
GQ55_5G474900, GQ55_2G074700, GQ55_2G074600, GQ55_2G094400, GQ55_2G094700 -> Guanosine deaminase activity, and [2Fe-2S]-binding
GQ55_5G195000, GQ55_5G421800, GQ55_3G403400, GQ55_2G069100, GQ55_1G307200, GQ55_1G407700 -> D-cysteine desulfhydrase activity, and PQ-loop repeat
GQ55_9G212200, GQ55_9G222400, GQ55_9G641100, GQ55_7G197800, GQ55_7G335600, GQ55_6G047300, GQ55_6G230300, GQ55_5G015000, GQ55_5G015200, GQ55_5G153100, GQ55_3G241800, GQ55_3G427600, GQ55_1G185500, GQ55_1G271900 -> Riboflavin metabolic process, and NADPH-dependent FMN reductase-like
GQ55_9G212200, GQ55_9G222400, GQ55_7G335600, GQ55_5G015000, GQ55_5G153100 -> Riboflavin kinase domain superfamily, and Nitroreductase-like
GQ55_9G641100, GQ55_7G197800, GQ55_6G230300, GQ55_3G241800, GQ55_3G427600, GQ55_1G185500, GQ55_1G271900 -> Riboflavin metabolic process
GQ55_9G063300, GQ55_9G093300, GQ55_9G121600, PURA, GQ55_9G134000, GQ55_9G129600, GQ55_9G225400, GQ55_9G388300, GQ55_9G460100, GQ55_9G472000, GQ55_9G490400, GQ55_9G495600, GQ55_9G633600, PURA-3, GQ55_8G042700, GQ55_8G067600, GQ55_8G067700, GQ55_7G202500, GQ55_7G213700, GQ55_6G139600, GQ55_6G202300, GQ55_6G275500, GQ55_5G010000, GQ55_5G036600, GQ55_5G186500, GQ55_5G230800, GQ55_4G055200, GQ55_4G363700, GQ55_3G042200, GQ55_3G051400, GQ55_3G280500, GQ55_3G310000, GQ55_3G422100, GQ55_3G454500, GQ55_2G021900, GQ55_2G064500, GQ55_2G260700, GQ55_2G464100, GQ55_2G477700, GQ55_2G485500, GQ55_1G058900, GQ55_1G299000 -> Mixed, incl. Purine nucleoside monophosphate metabolic process, and GTP phosphohydrolase activity
GQ55_9G063300, PURA, GQ55_9G129600, GQ55_9G225400, GQ55_9G388300, GQ55_9G460100, GQ55_9G490400, GQ55_9G495600, GQ55_9G633600, PURA-3, GQ55_8G067600, GQ55_8G067700, GQ55_7G202500, GQ55_7G213700, GQ55_6G139600, GQ55_6G202300, GQ55_5G186500, GQ55_3G051400, GQ55_3G280500, GQ55_3G310000, GQ55_3G422100, GQ55_3G454500, GQ55_2G021900, GQ55_2G064500, GQ55_2G260700, GQ55_2G464100, GQ55_2G477700, GQ55_2G485500, GQ55_1G058900, GQ55_1G299000 -> Purine nucleoside monophosphate metabolic process, and GTP phosphohydrolase activity
GQ55_9G063300, PURA, GQ55_9G129600, GQ55_9G225400, GQ55_9G388300, GQ55_9G460100, GQ55_9G490400, GQ55_9G495600, PURA-3, GQ55_8G067600, GQ55_8G067700, GQ55_7G202500, GQ55_7G213700, GQ55_6G139600, GQ55_6G202300, GQ55_5G186500, GQ55_3G310000, GQ55_3G422100, GQ55_3G454500, GQ55_2G021900, GQ55_2G064500, GQ55_2G464100, GQ55_2G477700, GQ55_2G485500, GQ55_1G299000 -> Purine nucleoside monophosphate metabolic process, and GTP phosphohydrolase activity
GQ55_9G063300, PURA, GQ55_9G129600, GQ55_9G225400, GQ55_9G388300, GQ55_9G495600, PURA-3, GQ55_7G202500, GQ55_7G213700, GQ55_6G139600, GQ55_5G186500, GQ55_3G310000, GQ55_3G422100, GQ55_3G454500, GQ55_2G021900, GQ55_2G064500, GQ55_2G464100, GQ55_2G477700, GQ55_2G485500, GQ55_1G299000 -> AMP metabolic process, and GMP metabolic process
GQ55_9G129600, GQ55_9G225400, GQ55_9G495600, GQ55_7G202500, GQ55_6G139600, GQ55_3G422100, GQ55_3G454500, GQ55_2G021900, GQ55_2G477700, GQ55_1G299000 -> Adenine salvage, and GMP metabolic process
GQ55_9G495600, GQ55_7G202500, GQ55_3G422100, GQ55_3G454500, GQ55_1G299000 -> Adenine salvage, and Guanylate kinase
GQ55_9G063300, PURA, GQ55_9G388300, PURA-3, GQ55_7G213700, GQ55_5G186500, GQ55_3G310000, GQ55_2G064500, GQ55_2G464100, GQ55_2G485500 -> Mixed, incl. Adenosine deaminase, and Survival protein SurE
GQ55_9G063300, PURA, GQ55_3G310000, GQ55_2G064500, GQ55_2G485500 -> AMP deaminase, and Survival protein SurE
GQ55_9G186800, GQ55_9G431600, GQ55_8G123200, GQ55_7G149500, GQ55_7G296800, GQ55_6G231200, GQ55_5G435800, GQ55_5G513000, GQ55_3G412400, GQ55_2G410500 -> Mixed, incl. Receptor-like protein kinase ANXUR1-like, and Growth factor receptor cysteine-rich domain superfamily
GQ55_9G186800, GQ55_9G431600, GQ55_6G231200, GQ55_5G513000, GQ55_3G412400 -> Mixed, incl. Growth factor receptor cysteine-rich domain superfamily, and PAN-like domain
GQ55_9G460100, GQ55_9G490400, GQ55_8G067600, GQ55_8G067700, GQ55_6G202300 -> GTP phosphohydrolase activity
GQ55_9G093300, GQ55_9G121600, GQ55_6G275500, GQ55_5G010000, GQ55_4G055200, GQ55_3G042200 -> Mixed, incl. CBS domain-containing protein CBSX3, CBS domain, and XMP 5-nucleosidase activity
GQ55_9G050400, GQ55_9G137100, GQ55_9G395400, GQ55_9G477400, GQ55_9G482900, GQ55_9G627500, GQ55_9G627800, GQ55_8G129300, GQ55_7G015300, GQ55_7G118900, GQ55_7G197900, GQ55_7G205800, GQ55_7G326600, GQ55_6G008200, GQ55_6G018200, GQ55_6G107600, GQ55_6G217700, GQ55_5G007300, GQ55_5G025800, GQ55_5G221600, GQ55_5G242700, GQ55_5G254300, GQ55_5G254200, GQ55_5G340600, GQ55_5G512800, GQ55_5G514100, GQ55_4G292000, GQ55_4G324500, GQ55_4G341100, GQ55_4G353500, GQ55_4G364900, GQ55_3G122100, GQ55_3G138100, GQ55_3G143200, GQ55_3G143400, GQ55_3G163300, GQ55_3G170700, GQ55_3G307000, GQ55_3G426400, GQ55_3G426500, GQ55_3G426900, GQ55_3G426700, GQ55_3G426800, GQ55_3G429300, GQ55_3G433300, GQ55_2G025900, GQ55_2G101900, GQ55_2G271500, GQ55_2G366700, GQ55_2G431300, GQ55_1G238500, GQ55_1G268900, GQ55_1G302600, GQ55_1G306400, GQ55_1G319600, GQ55_1G363400, GQ55_1G411100, GQ55_1G427500 -> Interconversion of nucleotide di- and triphosphates, and UTP metabolic process
GQ55_9G050400, GQ55_9G137100, GQ55_9G395400, GQ55_9G477400, GQ55_9G482900, GQ55_9G627500, GQ55_9G627800, GQ55_8G129300, GQ55_7G015300, GQ55_7G197900, GQ55_7G205800, GQ55_7G326600, GQ55_6G008200, GQ55_6G018200, GQ55_6G107600, GQ55_6G217700, GQ55_5G007300, GQ55_5G221600, GQ55_5G242700, GQ55_5G254300, GQ55_5G254200, GQ55_5G340600, GQ55_5G512800, GQ55_5G514100, GQ55_4G292000, GQ55_4G324500, GQ55_4G341100, GQ55_4G353500, GQ55_4G364900, GQ55_3G122100, GQ55_3G143200, GQ55_3G143400, GQ55_3G163300, GQ55_3G170700, GQ55_3G307000, GQ55_3G426400, GQ55_3G426900, GQ55_3G426700, GQ55_3G429300, GQ55_3G433300, GQ55_2G025900, GQ55_2G101900, GQ55_2G271500, GQ55_2G366700, GQ55_2G431300, GQ55_1G238500, GQ55_1G268900, GQ55_1G302600, GQ55_1G306400, GQ55_1G319600, GQ55_1G363400, GQ55_1G411100, GQ55_1G427500 -> Interconversion of nucleotide di- and triphosphates, and UTP metabolic process
GQ55_9G050400, GQ55_9G137100, GQ55_9G395400, GQ55_9G482900, GQ55_9G627500, GQ55_9G627800, GQ55_8G129300, GQ55_7G015300, GQ55_7G197900, GQ55_7G205800, GQ55_7G326600, GQ55_6G008200, GQ55_6G018200, GQ55_6G107600, GQ55_6G217700, GQ55_5G007300, GQ55_5G221600, GQ55_5G242700, GQ55_5G254300, GQ55_5G254200, GQ55_5G340600, GQ55_5G514100, GQ55_4G292000, GQ55_4G324500, GQ55_4G341100, GQ55_4G353500, GQ55_4G364900, GQ55_3G122100, GQ55_3G143200, GQ55_3G143400, GQ55_3G163300, GQ55_3G170700, GQ55_3G307000, GQ55_3G426400, GQ55_3G429300, GQ55_3G433300, GQ55_2G101900, GQ55_2G271500, GQ55_2G366700, GQ55_2G431300, GQ55_1G238500, GQ55_1G268900, GQ55_1G302600, GQ55_1G306400, GQ55_1G319600, GQ55_1G363400, GQ55_1G411100, GQ55_1G427500 -> Mixed, incl. Nucleobase-containing compound kinase activity, and Deoxyribonucleotide biosynthetic process
GQ55_9G050400, GQ55_9G137100, GQ55_9G395400, GQ55_9G482900, GQ55_9G627500, GQ55_9G627800, GQ55_8G129300, GQ55_7G015300, GQ55_7G197900, GQ55_7G205800, GQ55_7G326600, GQ55_6G008200, GQ55_6G018200, GQ55_6G107600, GQ55_6G217700, GQ55_5G007300, GQ55_5G221600, GQ55_5G242700, GQ55_5G254300, GQ55_5G254200, GQ55_5G340600, GQ55_5G514100, GQ55_4G292000, GQ55_4G324500, GQ55_4G341100, GQ55_4G353500, GQ55_4G364900, GQ55_3G122100, GQ55_3G143200, GQ55_3G143400, GQ55_3G163300, GQ55_3G307000, GQ55_3G429300, GQ55_3G433300, GQ55_2G101900, GQ55_2G271500, GQ55_2G366700, GQ55_2G431300, GQ55_1G268900, GQ55_1G306400, GQ55_1G363400, GQ55_1G411100, GQ55_1G427500 -> Nucleobase-containing compound kinase activity, and Deoxyribonucleotide biosynthetic process
GQ55_9G050400, GQ55_9G137100, GQ55_9G395400, GQ55_9G482900, GQ55_9G627500, GQ55_9G627800, GQ55_8G129300, GQ55_7G015300, GQ55_7G197900, GQ55_7G326600, GQ55_6G008200, GQ55_6G018200, GQ55_6G107600, GQ55_6G217700, GQ55_5G007300, GQ55_5G221600, GQ55_5G242700, GQ55_5G254300, GQ55_5G254200, GQ55_5G340600, GQ55_4G292000, GQ55_4G324500, GQ55_4G341100, GQ55_4G364900, GQ55_3G122100, GQ55_3G143200, GQ55_3G143400, GQ55_3G163300, GQ55_3G307000, GQ55_3G429300, GQ55_2G101900, GQ55_2G271500, GQ55_2G366700, GQ55_1G268900, GQ55_1G306400, GQ55_1G363400, GQ55_1G411100, GQ55_1G427500 -> Nucleobase-containing compound kinase activity, and Deoxyribonucleotide biosynthetic process
GQ55_9G137100, GQ55_9G395400, GQ55_9G627500, GQ55_9G627800, GQ55_8G129300, GQ55_7G015300, GQ55_7G197900, GQ55_7G326600, GQ55_6G008200, GQ55_6G018200, GQ55_6G107600, GQ55_5G007300, GQ55_5G221600, GQ55_5G242700, GQ55_5G254300, GQ55_4G292000, GQ55_4G324500, GQ55_4G341100, GQ55_4G364900, GQ55_3G143400, GQ55_3G163300, GQ55_3G429300, GQ55_2G101900, GQ55_2G366700, GQ55_1G268900, GQ55_1G306400, GQ55_1G363400, GQ55_1G411100, GQ55_1G427500 -> Nucleobase-containing compound kinase activity, and Deoxyribonucleotide biosynthetic process
GQ55_9G137100, GQ55_9G395400, GQ55_7G015300, GQ55_7G197900, GQ55_5G007300, GQ55_5G221600, GQ55_5G242700, GQ55_5G254300, GQ55_4G292000, GQ55_4G324500, GQ55_4G341100, GQ55_4G364900, GQ55_3G143400, GQ55_3G163300, GQ55_3G429300, GQ55_2G366700, GQ55_1G363400, GQ55_1G411100, GQ55_1G427500 -> Pyrimidine nucleotide biosynthetic process, and Deoxyribonucleotide biosynthetic process
GQ55_9G395400, GQ55_7G015300, GQ55_5G007300, GQ55_5G221600, GQ55_4G341100, GQ55_4G364900, GQ55_3G143400, GQ55_3G163300, GQ55_2G366700, GQ55_1G363400, GQ55_1G411100 -> UMP kinase activity, and Nucleoside diphosphate kinase
GQ55_9G395400, GQ55_7G015300, GQ55_4G341100, GQ55_4G364900, GQ55_3G143400, GQ55_1G411100 -> UMP-CMP kinase, and Nucleoside diphosphate kinase
GQ55_8G123200, GQ55_7G149500, GQ55_7G296800, GQ55_5G435800, GQ55_2G410500 -> Mixed, incl. Receptor-like protein kinase ANXUR1-like, and Rejection of pollen from other species
GQ55_9G627800, GQ55_6G008200, GQ55_6G018200, GQ55_6G107600, GQ55_2G101900, GQ55_1G306400 -> Adenylate kinase activity
GQ55_9G050400, GQ55_9G482900, GQ55_3G122100, GQ55_3G143200, GQ55_2G271500 -> RelA/SpoT, and HpcH/HpaI aldolase/citrate lyase family
GQ55_9G026900, GQ55_9G101600, GQ55_9G125700, GQ55_9G419800, GQ55_9G428600, GQ55_9G454300, GQ55_9G569700, GQ55_8G042100, GQ55_8G159200, GQ55_7G244000, GQ55_7G331000, GQ55_7G334400, GQ55_6G030700, GQ55_6G167300, GQ55_6G189200, GQ55_5G017200, GQ55_5G017300, GQ55_5G080300, GQ55_5G085100, GQ55_5G113200, GQ55_5G113100, GQ55_5G116600, GQ55_5G121000, GQ55_5G147300, GQ55_5G147400, GQ55_5G151300, GQ55_5G161200, GQ55_5G457200, GQ55_5G496800, GQ55_4G054900, GQ55_3G041900, GQ55_3G225400, GQ55_3G364400, GQ55_3G452800, GQ55_3G460600, GQ55_2G219700, GQ55_2G243800, GQ55_2G365800, GQ55_2G369700, GQ55_2G392300, GQ55_2G394300, GQ55_2G394200, GQ55_2G394900, GQ55_2G421300, GQ55_2G421400, GQ55_2G476900, GQ55_1G191600, GQ55_1G290000, GQ55_1G332600, GQ55_1G333000, GQ55_1G369800, GQ55_1G375900, GQ55_1G379800, GQ55_1G393900 -> Mixed, incl. Permease family, and Nucleobase metabolic process
GQ55_9G026900, GQ55_9G125700, GQ55_9G428600, GQ55_9G454300, GQ55_9G569700, GQ55_7G331000, GQ55_7G334400, GQ55_6G167300, GQ55_6G189200, GQ55_5G017200, GQ55_5G017300, GQ55_5G080300, GQ55_5G113200, GQ55_5G113100, GQ55_5G116600, GQ55_5G121000, GQ55_5G151300, GQ55_5G161200, GQ55_5G457200, GQ55_5G496800, GQ55_4G054900, GQ55_3G225400, GQ55_3G364400, GQ55_3G452800, GQ55_3G460600, GQ55_2G219700, GQ55_2G243800, GQ55_2G365800, GQ55_2G369700, GQ55_2G394300, GQ55_2G421300, GQ55_2G421400, GQ55_2G476900, GQ55_1G191600, GQ55_1G290000, GQ55_1G333000, GQ55_1G369800, GQ55_1G375900, GQ55_1G379800 -> Mixed, incl. Permease family, and Nucleobase catabolic process
